fatty acid activation

Organism: Bacillus subtilis 168
Source: BsubCyc 2.6
This pathway was predicted computationally in this organism.

Identifier: PWY-5143
Synonyms: acyl-CoA synthetase pathway
Pathway class: Metabolite Activation; Fatty Acid and Lipid Biosynthesis
Linked pathways: a fatty acid -> triacylglycerol degradation
Evidence: computational

Steps:
1. a long-chain fatty acid + coenzyme A + ATP => a long-chain fatty acyl-CoA + diphosphate + AMP (EC 6.2.1.3; RXN-7904)
   enzyme: long chain acyl-CoA ligase (degradative), encoded by lcfA (BSU28560)
   enzyme: putative acyl-coenzyme A synthetase, encoded by ytcI (BSU29560)
   enzyme: putative acyl-CoA ligase, encoded by ydaB (BSU04170)
   enzyme: long-chain fatty-acid-CoA ligase (degradative), encoded by lcfB (BSU10270)
   enzyme: putative long-chain fatty-acid-CoA ligase, encoded by yhfT (BSU10360)

Genes (5): lcfA, ytcI, ydaB, lcfB, yhfT
